EMBL GEMs Leptospira alstonii GWTS 1: Arginine and proline metabolism
Organism: Leptospira alstonii GWTS 1
30 reactions and 27 genes.
The model file names no subsystems; reactions are grouped by the subsystem or pathway that their identifiers have in BiGG, VMH, KEGG or MetaCyc, so a group may be only a fragment of its pathway.

reaction | equation | compartment | EC | gene rule | PMID
ACODA: Acetylornithine deacetylase | N2-Acetyl-L-ornithine + H2O => Acetate + Ornithine | cytosol | 3.5.1.16 | WP_069608998.1 | -
OCBT: Ornithine carbamoyltransferase | Carbamoyl phosphate + Ornithine <=> L-Citrulline + H+ + Phosphate | cytosol | 2.1.3.3 | WP_069607748.1 | -
ARGSS: Argininosuccinate synthase | L-Aspartate + ATP + L-Citrulline => AMP + N(omega)-(L-Arginino)succinate + H+ + Diphosphate | cytosol | 6.3.4.5 | WP_069609399.1 | -
ARGSL: Argininosuccinate lyase | N(omega)-(L-Arginino)succinate <=> L-Arginine + Fumarate | cytosol | 4.3.2.1 | WP_069607174.1 | -
ORNTA: Ornithine transaminase | 2-Oxoglutarate + Ornithine => L-Glutamate + L-Glutamate 5-semialdehyde | cytosol | 2.6.1.13 | WP_069607245.1 | -
G5SADs: L-glutamate 5-semialdehyde dehydratase (spontaneous) | L-Glutamate 5-semialdehyde => 1-Pyrroline-5-carboxylate + H+ + H2O | cytosol | - | none (spontaneous) | -
P5CD: 1-pyrroline-5-carboxylate dehydrogenase | 1-Pyrroline-5-carboxylate + 2 H2O + Nicotinamide adenine dinucleotide => L-Glutamate + H+ + Nicotinamide adenine dinucleotide - reduced | cytosol | 1.5.1.12 | WP_069606349.1 | -
ACGS: N-acetylglutamate synthase | Acetyl-CoA + L-Glutamate => N-Acetyl-L-glutamate + Coenzyme A + H+ | cytosol | 2.3.1.1 | WP_069605856.1 or WP_083244066.1 | -
ACGK: Acetylglutamate kinase | N-Acetyl-L-glutamate + ATP => N-Acetyl-L-glutamyl 5-phosphate + ADP | cytosol | 2.7.2.8 | WP_069609659.1 | -
AGPR: N-acetyl-g-glutamyl-phosphate reductase | N-Acetyl-L-glutamate 5-semialdehyde + Nicotinamide adenine dinucleotide phosphate + Phosphate <=> N-Acetyl-L-glutamyl 5-phosphate + H+ + Nicotinamide adenine dinucleotide phosphate - reduced | cytosol | 1.2.1.38 | WP_069607264.1 | -
ACOTA: Acetylornithine transaminase | N2-Acetyl-L-ornithine + 2-Oxoglutarate <=> N-Acetyl-L-glutamate 5-semialdehyde + L-Glutamate | cytosol | 2.6.1.11 | WP_069607245.1 | -
NACODA: N-acetylornithine deacetylase | N-Acetyl-L-glutamate 5-semialdehyde + H2O => Acetate + L-Glutamate 5-semialdehyde | cytosol | - | WP_069608998.1 | -
GLU5K: Glutamate 5-kinase | ATP + L-Glutamate => ADP + L-Glutamate 5-phosphate | cytosol | 2.7.2.11 | WP_069608152.1 | -
G5SD: Glutamate-5-semialdehyde dehydrogenase | L-Glutamate 5-phosphate + H+ + Nicotinamide adenine dinucleotide phosphate - reduced => L-Glutamate 5-semialdehyde + Nicotinamide adenine dinucleotide phosphate + Phosphate | cytosol | 1.2.1.41 | WP_069608153.1 | -
UNK3: 2-keto-4-methylthiobutyrate transamination | L-Glutamate + 2-keto-4-methylthiobutyrate => 2-Oxoglutarate + L-Methionine | cytosol | 2.6.1.5, 2.6.1.57 | WP_069608425.1 | -
ABTA: 4-aminobutyrate transaminase | 4-Aminobutanoate + 2-Oxoglutarate => L-Glutamate + Succinic semialdehyde | cytosol | 2.6.1.19 | WP_069609430.1 | -
SSALx: Succinate-semialdehyde dehydrogenase (NAD) | H2O + Nicotinamide adenine dinucleotide + Succinic semialdehyde => 2 H+ + Nicotinamide adenine dinucleotide - reduced + Succinate | cytosol | 1.2.1.24 | WP_069608915.1 or WP_083244096.1 | -
SSALy: Succinate-semialdehyde dehydrogenase (NADP) | H2O + Nicotinamide adenine dinucleotide phosphate + Succinic semialdehyde => 2 H+ + Nicotinamide adenine dinucleotide phosphate - reduced + Succinate | cytosol | 1.2.1.79 | WP_069608915.1 | -
PTRCTA: Putrescine Transaminase | 2-Oxoglutarate + Putrescine => 4-Aminobutanal + L-Glutamate | cytosol | 2.6.1.82 | - | -
ABUTD: Aminobutyraldehyde dehydrogenase | 4-Aminobutanal + H2O + Nicotinamide adenine dinucleotide => 4-Aminobutanoate + 2 H+ + Nicotinamide adenine dinucleotide - reduced | cytosol | 1.2.1.3 | WP_069608267.1 | -
P5CR: Pyrroline-5-carboxylate reductase | 1-Pyrroline-5-carboxylate + 2 H+ + Nicotinamide adenine dinucleotide phosphate - reduced => Nicotinamide adenine dinucleotide phosphate + L-Proline | cytosol | 1.5.1.2 | WP_069607817.1 | -
PROD2: Proline dehydrogenase | Flavin adenine dinucleotide oxidized + L-Proline => 1-Pyrroline-5-carboxylate + Flavin adenine dinucleotide reduced + H+ | cytosol | 1.5.99.8 | WP_069606349.1 | -
P5CRx: Pyrroline-5-carboxylate reductase(nadh) | 1-Pyrroline-5-carboxylate + 2 H+ + Nicotinamide adenine dinucleotide - reduced => Nicotinamide adenine dinucleotide + L-Proline | cytosol | 1.5.99.8 | WP_069607817.1 | -
ADMDC: Adenosylmethionine decarboxylase | S-Adenosyl-L-methionine + H+ => S-Adenosylmethioninamine + CO2 | cytosol | 4.1.1.50 | WP_040912615.1 | -
SPMS: Spermidine synthase | S-Adenosylmethioninamine + Putrescine => 5-Methylthioadenosine + H+ + Spermidine | cytosol | 2.5.1.16 | WP_069608611.1 or WP_069609795.1 | -
MTAP: 5  methylthioadenosine phosphorylase | 5-Methylthioadenosine + Phosphate => Adenine + 5-Methylthio-5-deoxy-D-ribose 1-phosphate | cytosol | 2.4.2.28 | WP_069608920.1 | -
MTRI: 5-methylthioribose-1-phosphate isomerase | 5-Methylthio-5-deoxy-D-ribose 1-phosphate <=> 5-Methylthio-5-deoxy-D-ribulose 1-phosphate | cytosol | 5.3.1.23 | WP_069607750.1 | -
MDRPD: 5-Methylthio-5-deoxy-D-ribulose 1-phosphate dehydratase | 5-Methylthio-5-deoxy-D-ribulose 1-phosphate => H2O + 2,3-diketo-5-methylthio-1-phosphopentane | cytosol | 4.2.1.109 | WP_069609780.1 | -
DKMPPD: 2,3-diketo-5-methylthio-1-phosphopentane degradation reaction | H2O + O2 + 2,3-diketo-5-methylthio-1-phosphopentane => Formate + 2 H+ + Phosphate + 2-keto-4-methylthiobutyrate | cytosol | - | - | -
CBPS: Carbamoyl-phosphate synthase (glutamine-hydrolysing) | 2 ATP + L-Glutamine + H2O + Bicarbonate => 2 ADP + Carbamoyl phosphate + L-Glutamate + 2 H+ + Phosphate | cytosol | 6.3.5.5 | WP_069606528.1 or WP_069606692.1 or WP_069609144.1 or (WP_069606528.1 and WP_069609144.1) | -

Genes: WP_069609430.1, WP_069608267.1, WP_069609659.1, WP_069605856.1, WP_083244066.1, WP_069608998.1, WP_069607245.1, WP_040912615.1, WP_069607264.1, WP_069607174.1, WP_069609399.1, WP_069606528.1, WP_069606692.1, WP_069609144.1, WP_069608153.1, WP_069608152.1, WP_069609780.1, WP_069608920.1, WP_069607750.1, WP_069607748.1, WP_069606349.1, WP_069607817.1, WP_069608611.1, WP_069609795.1, WP_069608915.1, WP_083244096.1, WP_069608425.1